L-proline biosynthesis in Propionibacterium acidifaciens F0233

Class: Amino-acid biosynthesis. Proteins placed by automatic annotation (unreviewed entries).

Sub-pathway: L-glutamate 5-semialdehyde from L-glutamate
Step 1 of 2: glutamate 5-kinase (EC 2.7.2.11). Genes: proB (HMPREF0682_0056, U2RXR0)
  L-glutamate + ATP = L-glutamyl 5-phosphate + ADP [RHEA:14877]
Step 2 of 2: glutamate-5-semialdehyde dehydrogenase (EC 1.2.1.41). Genes: proA (HMPREF0682_1901, U2S3X9)
  L-glutamate 5-semialdehyde + phosphate + NADP(+) = L-glutamyl 5-phosphate + NADPH + H(+) [RHEA:19541]

Sub-pathway: L-proline from L-glutamate 5-semialdehyde
Step 1 of 1: pyrroline-5-carboxylate reductase (EC 1.5.1.2). Genes: proC (HMPREF0682_0875, U2REU6)
  L-proline + NADP(+) = (S)-1-pyrroline-5-carboxylate + NADPH + 2 H(+) [RHEA:14109]
  L-proline + NAD(+) = (S)-1-pyrroline-5-carboxylate + NADH + 2 H(+) [RHEA:14105]
